A KEGG organism pathway
Organism: Aureibacter tunicatorum (Prokaryotes > Bacteria > Bacteroidota > Aureibacter)
The steps and any description are KEGG's general ones. This genome's genes are matched to them by orthology.

Reaction sequence 1 (genes listed for only part of it):
(1) GTP => 2,5-Diamino-6-(5-phospho-D-ribosylamino)pyrimidin-4(3H)-one. GTP + 4 H2O <=> Formate + 2,5-Diamino-6-(5-phospho-D-ribosylamino)pyrimidin-4(3H)-one + 2 Orthophosphate (R00425, EC 3.5.4.25). Catalysed by 3,4-dihydroxy 2-butanone 4-phosphate synthase / GTP cyclohydrolase II: ribBA (AUTU_24690).
(2) 2,5-Diamino-6-(5-phospho-D-ribosylamino)pyrimidin-4(3H)-one => 5-Amino-6-(5'-phosphoribosylamino)uracil. 2,5-Diamino-6-(5-phospho-D-ribosylamino)pyrimidin-4(3H)-one + H2O <=> 5-Amino-6-(5'-phosphoribosylamino)uracil + Ammonia (R03459, EC 3.5.4.26). Catalysed by diaminohydroxyphosphoribosylaminopyrimidine deaminase / 5-amino-6-(5-phosphoribosylamino)uracil reductase: ribD (AUTU_33780).
(3) 5-Amino-6-(5'-phosphoribosylamino)uracil => 5-Amino-6-(5'-phospho-D-ribitylamino)uracil. 5-Amino-6-(5'-phospho-D-ribitylamino)uracil + NADP+ <=> 5-Amino-6-(5'-phosphoribosylamino)uracil + NADPH + H+ (R03458, EC 1.1.1.193). Catalysed by diaminohydroxyphosphoribosylaminopyrimidine deaminase / 5-amino-6-(5-phosphoribosylamino)uracil reductase: ribD.
(4) 5-Amino-6-(5'-phospho-D-ribitylamino)uracil => 5-Amino-6-(1-D-ribitylamino)uracil. Reaction R07280. No gene is listed for this step.
(5) New starting compound: D-Ribulose 5-phosphate => L-3,4-Dihydroxybutan-2-one 4-phosphate. D-Ribulose 5-phosphate <=> L-3,4-Dihydroxybutan-2-one 4-phosphate + Formate (R07281, EC 4.1.99.12). Catalysed by 3,4-dihydroxy 2-butanone 4-phosphate synthase: ribB (AUTU_27830); 3,4-dihydroxy 2-butanone 4-phosphate synthase / GTP cyclohydrolase II: ribBA.
(6) 5-Amino-6-(1-D-ribitylamino)uracil + L-3,4-Dihydroxybutan-2-one 4-phosphate => 6,7-Dimethyl-8-(D-ribityl)lumazine. 5-Amino-6-(1-D-ribitylamino)uracil + L-3,4-Dihydroxybutan-2-one 4-phosphate <=> 6,7-Dimethyl-8-(D-ribityl)lumazine + 2 H2O + Orthophosphate (R04457, EC 2.5.1.78). Catalysed by 6,7-dimethyl-8-ribityllumazine synthase: ribH (AUTU_37920).
(7) 6,7-Dimethyl-8-(D-ribityl)lumazine => Riboflavin. 2 6,7-Dimethyl-8-(D-ribityl)lumazine <=> Riboflavin + 5-Amino-6-(1-D-ribitylamino)uracil (R00066, EC 2.5.1.9). Catalysed by riboflavin synthase: ribE (AUTU_02180).
(8) Riboflavin => FMN. ATP + Riboflavin <=> ADP + FMN (R00549, EC 2.7.1.26). Catalysed by riboflavin kinase / FMN adenylyltransferase: ribF (AUTU_18090).
(9) FMN => FAD. ATP + FMN <=> Diphosphate + FAD (R00161, EC 2.7.7.2). Catalysed by riboflavin kinase / FMN adenylyltransferase: ribF.

Further reactions:
* Reduced FMN => Dimethylbenzimidazole. Reduced FMN + Oxygen <=> Dimethylbenzimidazole + D-Erythrose 4-phosphate + H2O (R09083, EC 1.13.11.79). Catalysed by 5,6-dimethylbenzimidazole synthase: AUTU_33400.

Name of this pathway: Riboflavin metabolism - Aureibacter tunicatorum
KEGG pathway atk00740
Class: Metabolism > Metabolism of cofactors and vitamins
